Dimethylallyl diphosphate biosynthesis in Kordia antarctica

Class: Isoprenoid biosynthesis. Proteins placed by automatic annotation (unreviewed entries).

Other members. Genes: idi (IMCC3317_41650, A0A7L4ZRD5)
